Urate degradation in Brettanomyces naardenensis

Class: Purine metabolism. Proteins placed by automatic annotation (unreviewed entries).

Sub-pathway: (S)-allantoin from urate
Step 1 of 3: factor independent urate hydroxylase (EC 1.7.3.3). Genes: BRENAR_LOCUS3228 (A0A448YNN9)
  urate + O2 + H2O = 5-hydroxyisourate + H2O2 [RHEA:21368]
